Glycolysis in Enhydrobacter bin 2004

Genome GCF_030246845.1 (Alphaproteobacteria); 11 of 18 orthologous groups present.

- Glk, Glucokinase (COG0837; EC 2.7.1.2): OJF58_RS14055 (WP_300778255.1, 325 aa), OJF58_RS18795 (WP_300779270.1, 324 aa)
  D-glucose + ATP = D-glucose 6-phosphate + ADP + H(+)
- Pgi, Glucose-6-phosphate isomerase (COG0166; EC 5.3.1.9): OJF58_RS18995 (WP_300779320.1, 546 aa)
  alpha-D-glucose 6-phosphate = beta-D-fructose 6-phosphate
- PfkA, 6-phosphofructokinase, ATP- or PPi-dependent (COG0205; EC 2.7.1.11;EC 2.7.1.90): OJF58_RS13250 (WP_300784965.1, 358 aa)
  beta-D-fructose 6-phosphate + ATP = beta-D-fructose 1,6-bisphosphate + ADP + H(+); beta-D-fructose 6-phosphate + diphosphate = beta-D-fructose 1,6-bisphosphate + phosphate + H(+)
- RbsK, 6-phosphofructokinase, ribokinase family (COG0524; EC 2.7.1.11): OJF58_RS08655 (WP_300783544.1, 325 aa), OJF58_RS23435 (WP_300780274.1, 313 aa), OJF58_RS23615 (WP_300780315.1, 304 aa)
  beta-D-fructose 6-phosphate + ATP = beta-D-fructose 1,6-bisphosphate + ADP + H(+)
- FbaB, Fructose bisphosphate aldolase, class IA (COG1830; EC 4.1.2.13): OJF58_RS21715 (WP_300779850.1, 306 aa)
  beta-D-fructose 1,6-bisphosphate = D-glyceraldehyde 3-phosphate + dihydroxyacetone phosphate
- TpiA, Triosephosphate isomerase (COG0149; EC 5.3.1.1): OJF58_RS24200 (WP_300780431.1, 254 aa)
  D-glyceraldehyde 3-phosphate = dihydroxyacetone phosphate
- GapA, Glyceraldehyde-3-phosphate dehydrogenase (COG0057; EC 1.2.1.12): OJF58_RS21750 (WP_300779856.1, 335 aa)
  D-glyceraldehyde 3-phosphate + phosphate + NAD(+) = (2R)-3-phospho-glyceroyl phosphate + NADH + H(+)
- Pgk, 3-phosphoglycerate kinase (COG0126; EC 2.7.2.3): OJF58_RS12070 (WP_300784585.1, 399 aa)
  (2R)-3-phosphoglycerate + ATP = (2R)-3-phospho-glyceroyl phosphate + ADP
- GpmI, Phosphoglycerate mutase, BPG-independent (COG0696; EC 5.4.2.12): OJF58_RS14730 (WP_300778449.1, 531 aa)
  (2R)-2-phosphoglycerate = (2R)-3-phosphoglycerate
- Eno, Enolase (COG0148; EC 4.2.1.11): OJF58_RS24165 (WP_300780425.1, 426 aa)
  (2R)-2-phosphoglycerate = phosphoenolpyruvate + H2O
- PykF, Pyruvate kinase (COG0469; EC 2.7.1.40): OJF58_RS20545 (WP_300779607.1, 470 aa)
  pyruvate + ATP = phosphoenolpyruvate + ADP + H(+)
Not found in this genome: Hxk (COG5026), OxdD (COG2140), Pfk2 (COG4809), Fba (COG0191), Fba1 (COG3588), GpmA (COG0588), ApgM (COG3635)
